Organism: Homoserinimonas hongtaonis. Proteins placed by automatic annotation (unreviewed entries).

Sub-pathway: UDP-N-acetyl-alpha-D-glucosamine from N-acetyl-alpha-D-glucosamine 1-phosphate
Step 1 of 1: UDP-N-acetylglucosamine diphosphorylase (EC 2.7.7.23); glucosamine-1-phosphate N-acetyltransferase (EC 2.3.1.157). Genes: glmU (DF220_05055, A0A2U1T048)
  N-acetyl-alpha-D-glucosamine 1-phosphate + UTP + H(+) = UDP-N-acetyl-alpha-D-glucosamine + diphosphate [RHEA:13509]
  alpha-D-glucosamine 1-phosphate + acetyl-CoA = N-acetyl-alpha-D-glucosamine 1-phosphate + CoA + H(+) [RHEA:13725]

Pathway: UDP-N-acetyl-alpha-D-glucosamine biosynthesis (nucleotide-sugar biosynthesis) in Homoserinimonas hongtaonis.
